Organism: Candidatus Pristimantibacillus lignocellulolyticus, genome GCA_023639215.1 (Bacilli); 9 of 12 orthologous groups of one pathway present.

- MetL1, Aspartate kinase (COG0527; EC 2.7.2.4): NAG76_16730 (URN93464.1, 404 aa), NAG76_21000 (URN94269.1, 417 aa)
- Asd, Aspartate-semialdehyde dehydrogenase (COG0136; EC 1.2.1.11): NAG76_16725 (URN93463.1, 344 aa)
- DapA, 4-hydroxy-tetrahydrodipicolinate synthase (COG0329; EC 4.3.3.7): NAG76_01915 (URN95037.1, 304 aa), NAG76_11050 (URN96722.1, 303 aa), NAG76_16735 (URN93465.1, 298 aa)
- DapB, 4-hydroxy-tetrahydrodipicolinate reductase (COG0289; EC 1.17.1.8): NAG76_20080 (URN94096.1, 265 aa)
- AbgB, N-acetyldiaminopimelate deacetylase (COG1473; EC 3.5.1.47): NAG76_00720 (URN94817.1, 395 aa), NAG76_15650 (URN93257.1, 392 aa)
- DapF, Diaminopimelate epimerase (COG0253; EC 5.1.1.7): NAG76_15710 (URN93269.1, 277 aa)
- LysA, Diaminopimelate decarboxylase (COG0019; EC 4.1.1.20): NAG76_06315 (URN95856.1, 375 aa), NAG76_20480 (URN94169.1, 443 aa)
- ARO8, 2-aminoadipate aminotransferase (COG1167; EC 2.6.1.39): NAG76_00930 (URN94857.1, 463 aa), NAG76_13545 (URN92866.1, 490 aa), NAG76_17870 (URN93676.1, 476 aa)
- Saccharopine reductase, EC 1.5.1.10 (COG1748): NAG76_03090 (URN95261.1, 363 aa), NAG76_06310 (URN95855.1, 412 aa), NAG76_09770 (URN96477.1, 269 aa), NAG76_09775 (URN96478.1, 85 aa)
Not found in this genome: DapD (COG2171), LysX (COG0189), Lys2b (COG3320)

Pathway or system: Lysine biosynthesis.
